Organism: Kalanchoe fedtschenkoi. Proteins placed by automatic annotation (unreviewed entries).

Member: L-gulonolactone oxidase (EC 1.1.3.8). Genes: Kaladp0071s0342.v1.1 (A0A7N0ULI6), Kaladp0081s0288.v1.1 (A0A7N0URF0), Kaladp0090s0070.v1.1 (A0A7N0UW17), Kaladp0090s0055.v1.1 (A0A7N0UWC0), Kaladp0095s0021.v1.1 (A0A7N0V041)
  L-gulono-1,4-lactone + O2 = L-ascorbate + H2O2 + H(+) [RHEA:32363]
Other members. Genes: Kaladp0053s0522.v1.1 (A0A7N0U432)

Pathway: L-ascorbate biosynthesis (cofactor biosynthesis) in Kalanchoe fedtschenkoi.
